Glycerophospholipid metabolism in Defluviitalea raffinosedens

Class: Membrane lipid metabolism. Proteins placed by automatic annotation (unreviewed entries).

Member: glycerol-3-phosphate dehydrogenase [NAD(P)(+)] (EC 1.1.1.94); glycerol-3-phosphate dehydrogenase (NAD(+)) (EC 1.1.1.8). Genes: gpsA (GND95_01640, A0A7C8LF01)
  sn-glycerol 3-phosphate + NAD(+) = dihydroxyacetone phosphate + NADH + H(+) [RHEA:11092]
  sn-glycerol 3-phosphate + NADP(+) = dihydroxyacetone phosphate + NADPH + H(+) [RHEA:11096]
